Chloroalkane and chloroalkene degradation - Methyloradius palustris
KEGG pathway mpau00625
Organism: Methyloradius palustris (Prokaryotes > Bacteria > Betaproteobacteria > Methyloradius)
Genes are placed on KEGG's reference pathway by orthology. The organism may not use every step.
Only part of this genome's gene assignments is listed here.
Class: Metabolism > Xenobiotics biodegradation and metabolism

Reactions:
2-Chloroethanol => Chloroacetaldehyde. 2-Chloroethanol + 2 Ferricytochrome cL <=> Chloroacetaldehyde + 2 Ferrocytochrome cL + 2 H+ (R09128, EC 1.1.2.7). Catalysed by methanol dehydrogenase (cytochrome c) subunit 1: mxaF' (ZMTM_07630); methanol dehydrogenase (cytochrome c) subunit 2: ZMTM_07670.
